Organism: Trochodendron aralioides
Source: MapMan bin assignment (PLAZA 5.0)

Genes assigned to this bin (1):
- TAR629G0573

MapMan bin: Vesicle trafficking > endocytic trafficking > Retromer-mediated protein recycling > Retromer complex > component VPS26c
Identifier: 22.4.2.1.4
Parent bin: Vesicle trafficking > endocytic trafficking > Retromer-mediated protein recycling > Retromer complex
